Organism: Setaria italica
Source: MapMan bin assignment (PLAZA 5.0)

Genes assigned to this bin (2):
- Seita.8G009000
- Seita.2G445400

MapMan bin: Chromatin organisation > DNA methylation > ROS1-mediated DNA demethylation > ROS1-recruitment complex > transposon-derived factor HDP1
Identifier: 12.5.3.2.4
Parent bin: Chromatin organisation > DNA methylation > ROS1-mediated DNA demethylation > ROS1-recruitment complex
